Citrate cycle (TCA cycle) in Microbacterium tenebrionis
Subsystem of 2736605.3 (emmamglass/ProbioticsAndWomensHealth), a genome-scale metabolic model of Microbacterium tenebrionis. It holds 13 reactions and 18 genes.
The model file names no subsystems; reactions are grouped by the subsystem or pathway that their identifiers have in BiGG, VMH, KEGG or MetaCyc, so a group may be only a fragment of its pathway.
Identifiers like mip:AXH82_00845 are KEGG genes, often of other species, which seem to stand in for this genome's matching genes.

1. Complex_II (rxn30643_c), EC 1.3.5.1
   Succinate + Q <=> Fumarate + QH2  (cytosol)
   Genes: mip:AXH82_00845 or agm:DCE93_02480 or mfol:DXT68_11505 or lpx:ASU28_14005 or bbay:A4V04_03695 or mip:AXH82_00840 or caba:SBC2_75270 or mfol:DXT68_11490

2. Fumarate Hydratase (rxn33856_c), EC 4.2.1.2
   L-Malate <=> H2O + Fumarate  (cytosol)
   Genes: mip:AXH82_11850

3. Malate Dehydrogenase (Nad) (rxn34245_c), EC 1.1.1.299, 1.1.1.37
   NAD + L-Malate <=> NADH + Oxaloacetate + H+  (cytosol)
   Genes: micr:BMW26_02480

4. Citrate Synthase (rxn34204_c), EC 2.3.3.1, 2.3.3.16, 2.3.3.3
   H2O + Acetyl-CoA + Oxaloacetate => Citrate + CoA + H+  (cytosol)
   Genes: moy:CVS54_02459

5. Aconitate Hydratase (rxn33231_c), EC 4.2.1.3, 4.2.1.4
   Citrate <=> H2O + cis-Aconitate  (cytosol)
   Genes: mip:AXH82_15365

6. Aconitate Hydratase, Cytoplasmic, Putative / Citrate Hydro-Lyase/Aconitase, Putative (rxn34304_c), EC 4.2.1.3
   H2O + cis-Aconitate <=> Isocitrate  (cytosol)
   Genes: mip:AXH82_15365

7. Isocitrate:Nadp+ Oxidoreductase (rxn32171_c), EC 1.1.1.42
   NADP + Isocitrate <=> NADPH + H+ + Oxalosuccinate  (cytosol)
   Genes: mim:AKG07_17350

8. IDH (ambiguous) (rxn25051_c), EC 1.1.1.42, 4.1.1.-
   Oxalosuccinate + H+ => CO2 + 2-Oxoglutarate  (cytosol)
   Genes: mim:AKG07_17350

9. 2-Oxoglutarate Dehydrogenase E1 Component, Putative / Oxoglutarate Decarboxylase, Putative / Alpha-Ketoglutaric Dehydrogenase, Putative (rxn31217_c), EC 1.2.4.2
   2-Oxoglutarate + TPP + H+ => 3-Carboxy-1-hydroxypropyl-ThPP + CO2  (cytosol)
   Genes: micr:BMW26_06285

10. 2-oxoglutarate dehydrogenase E1 component, putative / oxoglutarate decarboxylase, putative / alpha-ketoglutaric dehydrogenase, putative (rxn31243_c), EC 1.2.4.2
   3-Carboxy-1-hydroxypropyl-ThPP + Enzyme N6-(lipoyl)lysine <=> S-Succinyldihydrolipoamide-E + TPP  (cytosol)
   Genes: micr:BMW26_06285

11. 2-oxoacid dehydrogenase family protein (rxn31235_c), EC 2.3.1.61
   Succinyl-CoA + Dihydrolipoamide-E <=> S-Succinyldihydrolipoamide-E + CoA  (cytosol)
   Genes: mix:AB663_002614

12. Succinate Thiokinase (rxn28991_c), EC 6.2.1.5
   ATP + CoA + Succinate <=> ADP + Phosphate + Succinyl-CoA  (cytosol)
   Genes: moy:CVS54_01070 or mim:AKG07_17255

13. Pyruvic Carboxylase (rxn28116_c), EC 6.4.1.1
   ATP + Pyruvate + H2CO3 => ADP + Phosphate + Oxaloacetate + H+  (cytosol)
   Genes: mix:AB663_002925